MapMan bin: RNA processing > pre-mRNA splicing > spliceosome-associated non-snRNP factor activities > splicing factor (RSZ21/22)
Species: Eragrostis curvula
Database: MapMan bin assignment (PLAZA 5.0)
Identifier: 16.2.6.4
Parent bin: RNA processing > pre-mRNA splicing > spliceosome-associated non-snRNP factor activities

Genes assigned to this bin (5):
EJB05_20372, EJB05_20384, EJB05_20852, EJB05_20876, EJB05_45892
